Dimethylallyl diphosphate biosynthesis in Buttiauxella brennerae ATCC 51605

Class: Isoprenoid biosynthesis. Proteins placed by automatic annotation (unreviewed entries).

Sub-pathway: dimethylallyl diphosphate from (2E)-4-hydroxy-3-methylbutenyl diphosphate
Step 1 of 1: 4-hydroxy-3-methylbut-2-enyl diphosphate reductase (EC 1.17.7.4). Genes: ispH (M975_3135, A0A1B7IJH3)
  isopentenyl diphosphate + 2 oxidized [2Fe-2S]-[ferredoxin] + H2O = (2E)-4-hydroxy-3-methylbut-2-enyl diphosphate + 2 reduced [2Fe-2S]-[ferredoxin] + 2 H(+) [RHEA:24488]
  dimethylallyl diphosphate + 2 oxidized [2Fe-2S]-[ferredoxin] + H2O = (2E)-4-hydroxy-3-methylbut-2-enyl diphosphate + 2 reduced [2Fe-2S]-[ferredoxin] + 2 H(+) [RHEA:24825]
